Sucrose metabolism in Aeromonas dhakensis

Class: Glycan biosynthesis. Proteins placed by automatic annotation (unreviewed entries).

Other members. Genes: HMPREF1171_02120 (K1K854)
